Organism: Cricetibacter osteomyelitidis. Proteins placed by automatic annotation (unreviewed entries).

Sub-pathway: CDP-diacylglycerol from sn-glycerol 3-phosphate
Step 1 of 3: glycerol-3-phosphate 1-O-acyltransferase (EC 2.3.1.15). Genes: plsB (EDC44_10551, A0A4R2T235)
  sn-glycerol 3-phosphate + an acyl-CoA = a 1-acyl-sn-glycero-3-phosphate + CoA [RHEA:15325]
Step 2 of 3: 1-acylglycerol-3-phosphate O-acyltransferase (EC 2.3.1.51). Genes: EDC44_106111 (A0A4R2T5D5)
  a 1-acyl-sn-glycero-3-phosphate + an acyl-CoA = a 1,2-diacyl-sn-glycero-3-phosphate + CoA [RHEA:19709]
Step 3 of 3: phosphatidate cytidylyltransferase (EC 2.7.7.41). Genes: EDC44_11225 (A0A4R2T1H1), EDC44_11015 (A0A4R2T2X7)
  a 1,2-diacyl-sn-glycero-3-phosphate + CTP + H(+) = a CDP-1,2-diacyl-sn-glycerol + diphosphate [RHEA:16229]

Pathway: CDP-diacylglycerol biosynthesis (phospholipid metabolism) in Cricetibacter osteomyelitidis.
